A KEGG organism pathway
Organism: Luteibacter aegosomatis (Prokaryotes > Bacteria > other Gammaproteobacteria > Luteibacter)
Projected from a reference pathway through KEGG orthologs, so not all of it need apply to this organism.
Only part of this genome's gene assignments is listed here.

Genes:
* rplA (L2Y94_16860): large subunit ribosomal protein L1 [K02863]
* rplJ (L2Y94_16855): large subunit ribosomal protein L10 [K02864]
* rplK (L2Y94_16865): large subunit ribosomal protein L11 [K02867]
* rplN (L2Y94_16760): large subunit ribosomal protein L14 [K02874]
* rplO (L2Y94_16715): large subunit ribosomal protein L15 [K02876]
* rplP (L2Y94_16775): large subunit ribosomal protein L16 [K02878]
* rplQ (L2Y94_16685): large subunit ribosomal protein L17 [K02879]
* rplR (L2Y94_16730): large subunit ribosomal protein L18 [K02881]
* rplB (L2Y94_16795): large subunit ribosomal protein L2 [K02886]
* rplT (L2Y94_15555): large subunit ribosomal protein L20 [K02887]
* rplU (L2Y94_06780): large subunit ribosomal protein L21 [K02888]
* rplV (L2Y94_16785): large subunit ribosomal protein L22 [K02890]
* rplW (L2Y94_16800): large subunit ribosomal protein L23 [K02892]
* rplX (L2Y94_16755): large subunit ribosomal protein L24 [K02895]
* rpmA (L2Y94_06785): large subunit ribosomal protein L27 [K02899]
* rpmB (L2Y94_01700): large subunit ribosomal protein L28 [K02902]
* rpmC (L2Y94_16770): large subunit ribosomal protein L29 [K02904]
* rplC (L2Y94_16810): large subunit ribosomal protein L3 [K02906]
* rpmD (L2Y94_16720): large subunit ribosomal protein L30 [K02907]
* L2Y94_18485: type B 50S ribosomal protein L31 [K02909]
* rpmF (L2Y94_14140): large subunit ribosomal protein L32 [K02911]
* rpmG (L2Y94_01695): large subunit ribosomal protein L33 [K02913]
* rpmH (L2Y94_21220): large subunit ribosomal protein L34 [K02914]
* rpmI (L2Y94_15560): large subunit ribosomal protein L35 [K02916]
* ykgO (L2Y94_09125): large subunit ribosomal protein L36 [K02919]
* rplD (L2Y94_16805): large subunit ribosomal protein L4 [K02926]
* rplE (L2Y94_16750): large subunit ribosomal protein L5 [K02931]
* rplL (L2Y94_16850): large subunit ribosomal protein L7/L12 [K02935]
* rplI (L2Y94_07385): large subunit ribosomal protein L9 [K02939]
* rpsA (L2Y94_08360): small subunit ribosomal protein S1 [K02945]
* rpsK (L2Y94_16700): small subunit ribosomal protein S11 [K02948]
* rpsL (L2Y94_16835): small subunit ribosomal protein S12 [K02950]
* rpsM (L2Y94_16705): small subunit ribosomal protein S13 [K02952]
* rpsN (L2Y94_16745): small subunit ribosomal protein S14 [K02954]
* rpsO (L2Y94_13955): small subunit ribosomal protein S15 [K02956]
* rpsP (L2Y94_07425): small subunit ribosomal protein S16 [K02959]
* rpsQ (L2Y94_16765): small subunit ribosomal protein S17 [K02961]
* rpsR (L2Y94_07380): small subunit ribosomal protein S18 [K02963]
* rpsS (L2Y94_16790): small subunit ribosomal protein S19 [K02965]
* rpsB (L2Y94_05285): small subunit ribosomal protein S2 [K02967]
* rpsT (L2Y94_06795): small subunit ribosomal protein S20 [K02968]
* rpsU (L2Y94_02105): small subunit ribosomal protein S21 [K02970]
* rpsC (L2Y94_16780): small subunit ribosomal protein S3 [K02982]
* rpsD (L2Y94_16695): small subunit ribosomal protein S4 [K02986]
* rpsE (L2Y94_16725): small subunit ribosomal protein S5 [K02988]
* rpsF (L2Y94_07375): small subunit ribosomal protein S6 [K02990]
* rpsG (L2Y94_16830): small subunit ribosomal protein S7 [K02992]
* rpsH (L2Y94_16740): small subunit ribosomal protein S8 [K02994]
* rpsI (L2Y94_18920): small subunit ribosomal protein S9 [K02996]

This pathway is Ribosome - Luteibacter aegosomatis.
KEGG pathway laeg03010
Class: Genetic Information Processing > Translation
